Coenzyme F420 biosynthesis in Kitasatospora cineracea

Class: Cofactor biosynthesis. Proteins placed by automatic annotation (unreviewed entries).

Member: phosphoenolpyruvate guanylyltransferase (EC 2.7.7.105). Genes: fbiD (EDD38_0744, A0A3N4RNZ4)
  phosphoenolpyruvate + GTP + H(+) = enolpyruvoyl-2-diphospho-5'-guanosine + diphosphate [RHEA:30519]
